One subsystem of EMBL GEMs Lentibacter algarum DSM 24677, a genome-scale metabolic model of Lentibacter algarum DSM 24677: 5 reactions and 2 genes.
The model file names no subsystems; reactions are grouped by the subsystem or pathway that their identifiers have in BiGG, VMH, KEGG or MetaCyc, so a group may be only a fragment of its pathway.

1. DCPDPS
   Farnesyl diphosphate + 7 Isopentenyl diphosphate => 7 Diphosphate + (E,E,E,E,E,E,E,Z,Z) Decaprenyl diphosphate  (cytosol)

2. UDPDPS2
   Isopentenyl diphosphate + (E,E,E,E,E,E,E,Z,Z) Decaprenyl diphosphate => Diphosphate + Undecaprenyl diphosphate  (cytosol)
   Genes: WP_089891650.1

3. Decaprenyl synthase, EC 2.5.1.91
   Farnesyl diphosphate + 7 Isopentenyl diphosphate => 7 Diphosphate + All trans Decaprenyl diphosphate  (cytosol)
   Genes: WP_089891650.1

4. Undecaprenyl-diphosphate synthase
   Isopentenyl diphosphate + All trans Decaprenyl diphosphate => Diphosphate + Undecaprenyl diphosphate  (cytosol)
   Genes: WP_089891650.1

5. 2C-methyl-D-erythritol 2,4 cyclodiphosphate dehydratase
   2-C-methyl-D-erythritol 2,4-cyclodiphosphate + H+ => 1-hydroxy-2-methyl-2-(E)-butenyl 4-diphosphate + H2O  (cytosol)
   Genes: ispG [WP_089890279_1]

Genes: WP_089891650.1, ispG

Subsystem: Polyprenyl Metabolism